MapMan bin: Cell wall organisation > callose > callose synthase
Species: Zoysia japonica ssp. nagirizaki
Database: MapMan bin assignment (PLAZA 5.0)
Identifier: 21.7.1
Parent bin: Cell wall organisation > callose

Genes assigned to this bin (9):
- Zjn_sc00073.1.g00470.1.sm.mkhc
- Zjn_sc00147.1.g00270.1.es.mkhc
- Zjn_sc00073.1.g00540.1.am.mkhc
- Zjn_sc00009.1.g11690.1.sm.mkhc
- Zjn_sc00066.1.g00060.1.sm.mkhc
- Zjn_sc00203.1.g00100.1.sm.mkhc
- Zjn_sc00068.1.g03670.1.sm.mkhc
- Zjn_sc00002.1.g16650.1.sm.mkhc
- Zjn_sc00050.1.g02820.1.sm.mkhc
